Nucleotide metabolism > deoxynucleotides > catabolism > dCMP deaminase
Ceratophyllum demersum, MapMan bin assignment (PLAZA 5.0)

Identifier: 6.3.3.1
Parent bin: Nucleotide metabolism > deoxynucleotides > catabolism

Genes assigned to this bin (1):
- CDE05G1358
